# Pantothenate and CoA biosynthesis - Mycolicibacterium duvalii
KEGG pathway mdu00770
Organism: Mycolicibacterium duvalii (Prokaryotes > Bacteria > Actinomycetota > Mycolicibacterium)
Derived from the reference map by orthology, which does not show that the pathway is active here.
Only part of this genome's gene assignments is listed here.
Class: Metabolism > Metabolism of cofactors and vitamins

[Coenzyme A biosynthesis, pantothenate => CoA (module M00120, complete in this genome)]
Step 1: Pantothenate => D-4'-Phosphopantothenate. ATP + Pantothenate <=> ADP + D-4'-Phosphopantothenate (R03018, EC 2.7.1.33). Catalysed by type I pantothenate kinase: coaA (MDUV_00500); type III pantothenate kinase: coaX (MDUV_48610).
Step 2: D-4'-Phosphopantothenate => (R)-4'-Phosphopantothenoyl-L-cysteine. CTP + D-4'-Phosphopantothenate + L-Cysteine <=> CMP + Diphosphate + (R)-4'-Phosphopantothenoyl-L-cysteine (R04231, EC 6.3.2.5). Catalysed by phosphopantothenoylcysteine decarboxylase / phosphopantothenate---cysteine ligase: coaBC (MDUV_16860).
Step 3: (R)-4'-Phosphopantothenoyl-L-cysteine => Pantetheine 4'-phosphate. (R)-4'-Phosphopantothenoyl-L-cysteine <=> Pantetheine 4'-phosphate + CO2 (R03269, EC 4.1.1.36). Catalysed by phosphopantothenoylcysteine decarboxylase / phosphopantothenate---cysteine ligase: coaBC.
Step 4: Pantetheine 4'-phosphate <=> Dephospho-CoA. ATP + Pantetheine 4'-phosphate <=> Diphosphate + Dephospho-CoA (R03035, EC 2.7.7.3). Catalysed by pantetheine-phosphate adenylyltransferase: coaD (MDUV_23620).
Step 5: Dephospho-CoA => CoA. ATP + Dephospho-CoA <=> ADP + CoA (R00130, EC 2.7.1.24). Catalysed by dephospho-CoA kinase: coaE (MDUV_14950).

[Pantothenate biosynthesis, valine/L-aspartate => pantothenate (module M00119, partly present)]
Step 1: L-Valine <=> 3-Methyl-2-oxobutanoic acid. L-Valine + 2-Oxoglutarate <=> 3-Methyl-2-oxobutanoic acid + L-Glutamate (R01214, EC 2.6.1.42). Catalysed by branched-chain amino acid aminotransferase: ilvE (MDUV_08580).
Step 2: 3-Methyl-2-oxobutanoic acid => 2-Dehydropantoate. 5,10-Methylenetetrahydrofolate + 3-Methyl-2-oxobutanoic acid + H2O <=> Tetrahydrofolate + 2-Dehydropantoate (R01226, EC 2.1.2.11). Catalysed by 3-methyl-2-oxobutanoate hydroxymethyltransferase: panB (MDUV_08400).
Step 3: 2-Dehydropantoate <=> (R)-Pantoate. Reaction R02472.
Step 4: New starting compound: L-Aspartate => beta-Alanine. L-Aspartate <=> beta-Alanine + CO2 (R00489, EC 4.1.1.11). Catalysed by aspartate 1-decarboxylase: panD (MDUV_48600).
Step 5: (R)-Pantoate + beta-Alanine => Pantothenate. ATP + (R)-Pantoate + beta-Alanine <=> AMP + Diphosphate + Pantothenate (R02473, EC 6.3.2.1). Catalysed by pantoate--beta-alanine ligase: panC (MDUV_48590).

[Further reactions]
- 3-Aminopropanal => beta-Alanine. 3-Aminopropanal + NAD+ + H2O <=> beta-Alanine + NADH + H+ (R00904, EC 1.2.1.3). Catalysed by aldehyde dehydrogenase (NAD+): MDUV_05240, MDUV_09510, aldA (MDUV_09910), MDUV_19190, MDUV_20320, MDUV_22830, MDUV_23180, MDUV_24960, MDUV_26770, MDUV_29440, MDUV_30430, MDUV_31420, MDUV_35040, MDUV_40760, MDUV_41750, MDUV_43460, MDUV_50440, MDUV_52250.
- Pantetheine 4'-phosphate <=> Dephospho-CoA. Dephospho-CoA + H2O <=> Pantetheine 4'-phosphate + AMP (R03036, EC 3.6.1.9). Catalysed by nucleoside triphosphate diphosphatase: mazG (MDUV_53670).
- CoA + Apo-[acyl-carrier protein] => Acyl-carrier protein + Adenosine 3',5'-bisphosphate. CoA + Apo-[acyl-carrier protein] <=> Adenosine 3',5'-bisphosphate + Acyl-carrier protein (R01625, EC 2.7.8.7). Catalysed by holo-[acyl-carrier protein] synthase: acpS (MDUV_05540).
- Pyruvate => (S)-2-Acetolactate. (S)-2-Acetolactate + CO2 <=> 2 Pyruvate (R00226, EC 2.2.1.6). Catalysed by acetolactate synthase I/II/III large subunit: ilvB (MDUV_24020); acetolactate synthase I/III small subunit: ilvH (MDUV_24010).
- (S)-2-Acetolactate => (R)-2,3-Dihydroxy-3-methylbutanoate. (R)-2,3-Dihydroxy-3-methylbutanoate + NADP+ <=> (S)-2-Acetolactate + NADPH + H+ (R04439, EC 1.1.1.86). Catalysed by ketol-acid reductoisomerase: ilvC (MDUV_24000).
- (R)-2,3-Dihydroxy-3-methylbutanoate => 3-Methyl-2-oxobutanoic acid. (R)-2,3-Dihydroxy-3-methylbutanoate <=> 3-Methyl-2-oxobutanoic acid + H2O (R04441, EC 4.2.1.9). Catalysed by dihydroxy-acid dehydratase: ilvD_1 (MDUV_16170), ilvD_2 (MDUV_41250).
- 5,6-Dihydrouracil => 3-Ureidopropionate. 5,6-Dihydrouracil + H2O <=> 3-Ureidopropionate (R02269, EC 3.5.2.2). Catalysed by dihydropyrimidinase: hyuA (MDUV_15700).
- Pantetheine => Pantetheine 4'-phosphate. ATP + Pantetheine <=> ADP + Pantetheine 4'-phosphate (R02971, EC 2.7.1.33). Catalysed by type I pantothenate kinase: coaA; type III pantothenate kinase: coaX.
- N-((R)-Pantothenoyl)-L-cysteine => (R)-4'-Phosphopantothenoyl-L-cysteine. ATP + N-((R)-Pantothenoyl)-L-cysteine <=> ADP + (R)-4'-Phosphopantothenoyl-L-cysteine (R04391, EC 2.7.1.33). Catalysed by type I pantothenate kinase: coaA; type III pantothenate kinase: coaX.

[Modules complete in this genome]
- Valine/isoleucine biosynthesis, pyruvate => valine / 2-oxobutanoate => isoleucine (M00019)
- Coenzyme A biosynthesis, pantothenate => CoA (M00120)
